Organism: Hydrogenophilus thermoluteolus TH-1, genome GCF_003574215.1 (Other_Proteobacteria); 18 of 24 orthologous groups of one pathway present.

- CysG, Uroporphyrinogen-III C-methyltransferase (COG0007; EC 2.1.1.107): HPTL_RS04755 (WP_119334946.1, 274 aa)
  uroporphyrinogen III + 2 S-adenosyl-L-methionine = precorrin-2 + 2 S-adenosyl-L-homocysteine + H(+)
- CobF, Precorrin-2 methylase (COG2243; EC 2.1.1.130): HPTL_RS10080 (WP_119335861.1, 306 aa)
  precorrin-2 + S-adenosyl-L-methionine = precorrin-3A + S-adenosyl-L-homocysteine + H(+)
- CobJ, Precorrin-3B methylase (COG1010; EC 2.1.1.131): HPTL_RS10090 (WP_119335862.1, 319 aa)
  precorrin-3B + S-adenosyl-L-methionine = precorrin-4 + S-adenosyl-L-homocysteine + 3 H(+)
- CobM, Precorrin-4 methylase (COG2875; EC 2.1.1.133;EC 2.1.1.271): HPTL_RS10055 (WP_197713685.1, 276 aa)
  precorrin-4 + S-adenosyl-L-methionine = precorrin-5 + S-adenosyl-L-homocysteine; Co-precorrin-4 + S-adenosyl-L-methionine = Co-precorrin-5A + S-adenosyl-L-homocysteine + H(+)
- CobL, Precorrin-6B methylase 1 (COG2241; EC 2.1.1.132): HPTL_RS10075 (WP_170141340.1, 422 aa)
  precorrin-6B + 2 S-adenosyl-L-methionine = precorrin-8X + 2 S-adenosyl-L-homocysteine + CO2 + 3 H(+)
- CobL, Precorrin-6B methylase 2 (COG2242; EC 2.1.1.132): HPTL_RS10075 (WP_170141340.1, 422 aa)
  precorrin-6B + 2 S-adenosyl-L-methionine = precorrin-8X + 2 S-adenosyl-L-homocysteine + CO2 + 3 H(+)
- CobH, Precorrin-8X methylmutase CbiC/CobH (COG2082; EC 5.4.99.61): HPTL_RS10065 (WP_119335858.1, 226 aa)
  precorrin-8X + 3 H(+) = hydrogenobyrinate
- CobB, Cobyrinic acid a,c-diamide synthase (COG1797; EC 6.3.5.9;EC6.3.5.11): HPTL_RS10000 (WP_119335846.1, 433 aa)
  hydrogenobyrinate + 2 L-glutamine + 2 ATP + 2 H2O = hydrogenobyrinate a,c-diamide + 2 L-glutamate + 2 ADP + 2 phosphate + 2 H(+); cob(II)yrinate + 2 L-glutamine + 2 ATP + 2 H2O = cob(II)yrinate a,c diamide + 2 L-glutamate + 2 ADP + 2 phosphate + 2 H(+)
- BtuR, ATP:corrinoid adenosyltransferase (COG2109; EC 2.5.1.17): HPTL_RS10005 (WP_119335847.1, 215 aa)
  (1) 2 cob(II)alamin + reduced [electron-transfer flavoprotein] + 2 ATP = 2 adenosylcob(III)alamin + 2 triphosphate + oxidized [electron-transfer flavoprotein] + 3 H(+). (2) 2 cob(II)yrinate a,c diamide + reduced [electron-transfer flavoprotein] + 2 ATP = 2 adenosylcob(III)yrinate a,c-diamide + 2 triphosphate + oxidized [electron-transfer flavoprotein] + 3 H(+)
- PduO, Cob(II)alamin adenosyltransferase (COG2096; EC 2.5.1.17): HPTL_RS03605 (WP_119334756.1, 190 aa)
  (1) 2 cob(II)alamin + reduced [electron-transfer flavoprotein] + 2 ATP = 2 adenosylcob(III)alamin + 2 triphosphate + oxidized [electron-transfer flavoprotein] + 3 H(+). (2) 2 cob(II)yrinate a,c diamide + reduced [electron-transfer flavoprotein] + 2 ATP = 2 adenosylcob(III)yrinate a,c-diamide + 2 triphosphate + oxidized [electron-transfer flavoprotein] + 3 H(+)
- CobQ, Cobyric acid synthase (COG1492; EC 6.3.5.10): HPTL_RS09740 (WP_119335798.1, 486 aa)
  adenosylcob(III)yrinate a,c-diamide + 4 L-glutamine + 4 ATP + 4 H2O = adenosylcob(III)yrate + 4 L-glutamate + 4 ADP + 4 phosphate + 4 H(+)
- CbiB, Cobalamin biosynthesis protein CobD/CbiB (COG1270; EC 6.3.1.10): HPTL_RS09750 (WP_119335800.1, 320 aa)
  (1) (R)-1-aminopropan-2-yl phosphate + adenosylcob(III)yrate + ATP = adenosylcob(III)inamide phosphate + ADP + phosphate + H(+). (2) (R)-1-aminopropan-2-ol + adenosylcob(III)yrate + ATP = adenosylcob(III)inamide + ADP + phosphate + H(+)
- CobU, Adenosyl cobinamide kinase/adenosyl cobinamide phosphate guanylyltransferase (COG2087; EC 2.7.7.62;EC 2.7.1.156): HPTL_RS10105 (WP_119335865.1, 202 aa)
  adenosylcob(III)inamide phosphate + GTP + H(+) = adenosylcob(III)inamide-GDP + diphosphate; (1) adenosylcob(III)inamide + GTP = adenosylcob(III)inamide phosphate + GDP + H(+). (2) adenosylcob(III)inamide + ATP = adenosylcob(III)inamide phosphate + ADP + H(+)
- CobS, Cobalamin synthase CobS (adenosylcobinamide-GDP ribazoletransferase) (COG0368; EC 2.7.8.26): HPTL_RS10115 (WP_170141341.1, 262 aa)
  (1) alpha-ribazole + adenosylcob(III)inamide-GDP = adenosylcob(III)alamin + GMP + H(+). (2) alpha-ribazole 5'-phosphate + adenosylcob(III)inamide-GDP = adenosylcob(III)alamin 5'-phosphate + GMP + H(+)
- SirB, Sirohydrochlorin ferrochelatase (COG2138; EC 4.99.1.3): HPTL_RS06620 (WP_119335279.1, 137 aa), HPTL_RS10060 (WP_119335857.1, 325 aa)
  (1) Co-sirohydrochlorin + 2 H(+) = sirohydrochlorin + Co(2+). (2) Co-precorrin-2 + 3 H(+) = precorrin-2 + Co(2+)
- CbiG, Cobalt-precorrin 5A hydrolase (COG2073; EC 3.7.1.12): HPTL_RS10085 (WP_231999987.1, 460 aa)
  Co-precorrin-5A + H2O = Co-precorrin-5B + acetaldehyde + H(+)
- CbiD, Cobalt-precorrin-5B methyltransferase (COG1903; EC 2.1.1.195): HPTL_RS10070 (WP_119335859.1, 412 aa)
  Co-precorrin-5B + S-adenosyl-L-methionine = Co-precorrin-6A + S-adenosyl-L-homocysteine
- CobT, NaMN:DMB phosphoribosyltransferase (COG2038; EC 2.4.2.21): HPTL_RS10110 (WP_119335866.1, 344 aa)
  5,6-dimethylbenzimidazole + nicotinate beta-D-ribonucleotide = alpha-ribazole 5'-phosphate + nicotinate + H(+)
Not found in this genome: CobK (COG2099), CobN (COG1429), CobT2 (COG4547), CobY (COG2266), CbiK (COG4822), CbiZ (COG1865)

Pathway or system: Cobalamine/B12 biosynthesis.
